# RrC7190_p3 targets

Organism: Raphanus raphanistrum
Source: PlantRegMap
Method: promoter scan with the factor's binding motif, no further support

Genes with the motif in their promoter (1060):
RrC10040_p1, RrC1005_p6, RrC1008_p2, RrC100_p6, RrC1019_p3, RrC1029_p2, RrC102_p10, RrC1032_p3, RrC1033_p1, RrC1039_p5, RrC103_p3, RrC10467_p1, RrC10472_p1, RrC10496_p2, RrC1053_p2, RrC1053_p3, RrC10551_p1, RrC10587_p1, RrC1058_p1, RrC1060_p4, RrC10618_p2, RrC10647_p2, RrC1066_p2, RrC1066_p5, RrC1075_p5,
RrC10765_p1, RrC1078_p6, RrC10821_p2, RrC10838_p2, RrC10843_p2, RrC10891_p1, RrC1092_p1, RrC11011_p1, RrC11019_p1, RrC11060_p1, RrC1106_p6, RrC11072_p1, RrC1108_p2, RrC11096_p1, RrC110_p10, RrC1112_p5, RrC1115_p1, RrC1116_p2, RrC11196_p1, RrC111_p2, RrC11200_p2, RrC1120_p4, RrC11247_p1, RrC11267_p2, RrC11292_p2,
RrC11401_p1, RrC1141_p1, RrC11454_p1, RrC1150_p1, RrC11528_p1, RrC1153_p3, RrC11557_p1, RrC1155_p5, RrC1156_p6, RrC11587_p1, RrC1160_p3, RrC11644_p2, RrC11668_p2, RrC11714_p2, RrC11724_p1, RrC11727_p1, RrC1172_p7, RrC1174_p3, RrC11751_p1, RrC11760_p1, RrC11844_p1, RrC11847_p1, RrC11873_p1, RrC1188_p2, RrC11908_p1,
RrC11961_p1, RrC11972_p1, RrC11988_p1, RrC1198_p1, RrC1199_p2, RrC1201_p4, RrC12050_p2, RrC1210_p1, RrC12115_p1, RrC1211_p5, RrC12120_p1, RrC12146_p2, RrC1214_p1, RrC12154_p2, RrC1218_p2, RrC1219_p2, RrC12264_p1, RrC1228_p2, RrC122_p5, RrC1230_p5, RrC1236_p4, RrC12397_p1, RrC123_p10, RrC12401_p1, RrC12429_p1,
RrC124_p7, RrC1253_p3, RrC1254_p1, RrC12654_p2, RrC1267_p5, RrC12695_p1, RrC1271_p5, RrC12731_p2, RrC12790_p1, RrC12838_p1, RrC1287_p4, RrC1288_p2, RrC12919_p1, RrC12928_p1, RrC1293_p1, RrC12960_p2, RrC1302_p2, RrC13040_p1, RrC13066_p2, RrC13074_p3, RrC13123_p1, RrC1312_p1, RrC13142_p1, RrC13156_p1, RrC1316_p1,
RrC13178_p1, RrC1317_p4, RrC1319_p3, RrC13222_p1, RrC1325_p5, RrC1328_p6, RrC13292_p2, RrC132_p2, RrC1338_p1, RrC133_p6, RrC13419_p1, RrC13422_p1, RrC13436_p1, RrC13467_p1, RrC134_p3, RrC13533_p1, RrC13544_p2, RrC13554_p2, RrC1355_p1, RrC1356_p6, RrC1359_p2, RrC13608_p1, RrC1360_p3, RrC13614_p1, RrC13651_p1,
RrC1365_p1, RrC13663_p1, RrC1371_p4, RrC13824_p1, RrC13839_p2, RrC13859_p1, RrC13865_p1, RrC14020_p1, RrC1402_p4, RrC1406_p6, RrC14087_p1, RrC1424_p1, RrC14269_p1, RrC14287_p2, RrC14291_p1, RrC14357_p1, RrC14388_p1, RrC1442_p1, RrC14437_p2, RrC14437_p3, RrC14446_p1, RrC1447_p1, RrC1448_p4, RrC144_p3, RrC14595_p2,
RrC14599_p1, RrC1459_p2, RrC145_p8, RrC1462_p6, RrC1465_p3, RrC1473_p5, RrC14746_p1, RrC1474_p2, RrC14779_p1, RrC14779_p2, RrC14779_p3, RrC1477_p5, RrC14852_p1, RrC14853_p2, RrC14863_p2, RrC1489_p1, RrC14953_p2, RrC1495_p4, RrC1497_p1, RrC14987_p2, RrC1498_p5, RrC15046_p1, RrC1508_p1, RrC15109_p1, RrC1510_p1,
RrC15118_p1, RrC1514_p3, RrC1518_p3, RrC15200_p1, RrC1520_p5, RrC1525_p1, RrC15265_p2, RrC1529_p4, RrC15355_p1, RrC1537_p5, RrC1542_p2, RrC154_p10, RrC154_p8, RrC15551_p1, RrC1555_p2, RrC1563_p4, RrC156_p2, RrC1581_p3, RrC15890_p1, RrC15910_p1, RrC15957_p1, RrC1596_p4, RrC1601_p2, RrC1603_p1, RrC16100_p1,
RrC16107_p1, RrC16113_p1, RrC16113_p2, RrC1611_p3, RrC16145_p1, RrC1617_p4, RrC16229_p1, RrC16244_p1, RrC16249_p1, RrC16393_p1, RrC163_p7, RrC1647_p2, RrC16480_p1, RrC16488_p1, RrC1649_p1, RrC1651_p5, RrC1653_p4, RrC16600_p1, RrC1660_p2, RrC16696_p1, RrC16718_p1, RrC16727_p1, RrC16782_p1, RrC167_p8, RrC16807_p1,
RrC16808_p1, RrC16818_p1, RrC1681_p2, RrC16879_p1, RrC16897_p1, RrC168_p6, RrC1692_p3, RrC1694_p1, RrC16965_p1, RrC16_p2, RrC17006_p1, RrC17035_p1, RrC1706_p1, RrC17167_p1, RrC17169_p1, RrC17321_p1, RrC1733_p1, RrC17361_p1, RrC17406_p1, RrC1740_p1, RrC17444_p1, RrC1746_p3, RrC17536_p1, RrC17618_p1, RrC1766_p2,
RrC17675_p1, RrC17714_p1, RrC17743_p1, RrC1775_p1, RrC1777_p1, RrC177_p3, RrC1789_p4, RrC1794_p1, RrC1798_p5, RrC17_p11, RrC1808_p2, RrC1813_p4, RrC18209_p1, RrC1822_p1, RrC1822_p6, RrC1822_p7, RrC1827_p2, RrC182_p2, RrC1830_p1, RrC18345_p1, RrC1841_p6, RrC18429_p1, RrC18468_p1, RrC1849_p1, RrC1852_p4,
RrC18597_p1, RrC185_p5, RrC1865_p2, RrC1873_p1, RrC18747_p1, RrC18757_p1, RrC18846_p2, RrC188_p6, RrC18900_p1, RrC18927_p1, RrC1892_p3, RrC18931_p1, RrC1896_p2, RrC1897_p1, RrC18_p11, RrC19082_p1, RrC19093_p1, RrC190_p5, RrC1910_p2, RrC19296_p1, RrC19326_p1, RrC1933_p4, RrC1934_p3, RrC1950_p7, RrC1952_p2,
RrC1953_p1, RrC1955_p6, RrC19565_p1, RrC19567_p1, RrC1963_p1, RrC1981_p4, RrC19834_p1, RrC19846_p1, RrC19853_p1, RrC19888_p1, RrC1998_p5, RrC199_p5, RrC20049_p1, RrC20083_p1, RrC20104_p1, RrC2015_p2, RrC2016_p1, RrC20212_p1, RrC2026_p2, RrC2041_p5, RrC20426_p1, RrC20500_p1, RrC20504_p1, RrC2050_p2, RrC20530_p1,
RrC2058_p3, RrC2063_p2, RrC2074_p3, RrC2078_p5, RrC20984_p1, RrC2099_p1, RrC20_p15, RrC20_p6, RrC21025_p2, RrC2104_p2, RrC21221_p1, RrC2123_p3, RrC2123_p4, RrC2124_p1, RrC2129_p4, RrC212_p5, RrC21305_p2, RrC21359_p1, RrC2137_p2, RrC21455_p1, RrC21465_p1, RrC2146_p3, RrC21476_p1, RrC21582_p1, RrC21588_p1,
RrC215_p2, RrC2173_p1, RrC2175_p1, RrC21801_p1, RrC2181_p6, RrC2184_p2, RrC21883_p1, RrC218_p2, RrC2193_p3, RrC2199_p5, RrC219_p9, RrC21_p1, RrC2206_p1, RrC220_p1, RrC2210_p3, RrC22159_p1, RrC22251_p1, RrC22370_p1, RrC2237_p3, RrC22500_p1, RrC2251_p1, RrC2253_p2, RrC2259_p5, RrC2262_p2, RrC2265_p2,
RrC22675_p1, RrC2279_p1, RrC2282_p5, RrC22854_p1, RrC228_p7, RrC2294_p2, RrC22988_p1, RrC2299_p1, RrC22_p8, RrC2305_p1, RrC23080_p1, RrC23114_p1, RrC23120_p1, RrC23136_p1, RrC2316_p3, RrC2319_p1, RrC231_p9, RrC23296_p1, RrC2329_p1, RrC2332_p1, RrC2333_p1, RrC2348_p3, RrC2351_p1, RrC2355_p4, RrC2361_p1,
RrC2364_p2, RrC2364_p3, RrC2373_p1, RrC2373_p5, RrC23759_p1, RrC2375_p2, RrC23901_p1, RrC23958_p1, RrC24029_p1, RrC24059_p1, RrC2409_p4, RrC2412_p4, RrC2419_p1, RrC2419_p2, RrC2427_p1, RrC2430_p5, RrC2431_p1, RrC2433_p3, RrC24427_p1, RrC2454_p1, RrC2465_p1, RrC2466_p2, RrC2469_p3, RrC2474_p4, RrC2486_p4,
RrC248_p6, RrC24924_p1, RrC2496_p1, RrC25039_p1, RrC250_p6, RrC2511_p2, RrC2513_p1, RrC2518_p3, RrC25418_p1, RrC2551_p3, RrC25533_p1, RrC25564_p1, RrC25613_p1, RrC25741_p1, RrC25760_p1, RrC2587_p3, RrC2599_p4, RrC25_p4, RrC25_p5, RrC25_p7, RrC26002_p1, RrC26035_p1, RrC26077_p1, RrC2615_p1, RrC2636_p5,
RrC2646_p1, RrC26477_p1, RrC2665_p1, RrC26691_p1, RrC2671_p4, RrC2673_p3, RrC26778_p1, RrC267_p4, RrC267_p7, RrC26905_p1, RrC269_p5, RrC2701_p5, RrC2702_p6, RrC2704_p3, RrC2705_p1, RrC27070_p1, RrC27087_p1, RrC270_p4, RrC27100_p1, RrC27214_p1, RrC272_p9, RrC27446_p1, RrC27472_p1, RrC274_p6, RrC2754_p1,
RrC2761_p1, RrC27681_p1, RrC2770_p1, RrC2773_p3, RrC2773_p4, RrC2790_p3, RrC2797_p4, RrC2799_p3, RrC2799_p4, RrC2805_p2, RrC2805_p3, RrC2806_p4, RrC280_p4, RrC2815_p1, RrC28167_p1, RrC28219_p1, RrC282_p4, RrC28362_p1, RrC2841_p2, RrC2847_p1, RrC28507_p1, RrC2855_p2, RrC28669_p1, RrC28736_p1, RrC28938_p1,
RrC28968_p1, RrC289_p6, RrC2912_p4, RrC2913_p1, RrC29277_p1, RrC293_p6, RrC2964_p2, RrC2976_p1, RrC298_p3, RrC29972_p1, RrC29_p2, RrC29_p3, RrC2_p11, RrC3016_p1, RrC3027_p1, RrC302_p3, RrC3031_p2, RrC3047_p3, RrC3050_p4, RrC3060_p2, RrC3061_p1, RrC3062_p2, RrC3070_p2, RrC308_p6, RrC3093_p2,
RrC3103_p2, RrC31099_p1, RrC310_p7, RrC31159_p1, RrC3116_p4, RrC311_p1, RrC31214_p1, RrC3159_p4, RrC3190_p1, RrC319_p2, RrC319_p5, RrC3203_p2, RrC32069_p1, RrC321_p3, RrC3233_p4, RrC323_p4, RrC323_p5, RrC3258_p2, RrC3264_p1, RrC3271_p1, RrC3282_p1, RrC3286_p1, RrC3291_p1, RrC3309_p3, RrC3312_p1,
RrC3316_p4, RrC3341_p4, RrC33619_p1, RrC3361_p1, RrC3375_p4, RrC3395_p2, RrC3399_p1, RrC34060_p1, RrC3406_p2, RrC343_p6, RrC3472_p3, RrC347_p4, RrC349_p3, RrC3500_p3, RrC3505_p3, RrC3507_p1, RrC3512_p2, RrC3525_p1, RrC3528_p2, RrC3534_p1, RrC3539_p4, RrC353_p3, RrC353_p4, RrC3545_p3, RrC3555_p1,
RrC3575_p1, RrC357_p10, RrC358_p5, RrC35984_p1, RrC3614_p4, RrC3622_p1, RrC36246_p1, RrC3624_p1, RrC3628_p1, RrC3646_p2, RrC365_p10, RrC3664_p3, RrC3689_p1, RrC3690_p3, RrC3695_p3, RrC3713_p1, RrC3715_p1, RrC37191_p1, RrC3729_p3, RrC372_p2, RrC372_p3, RrC372_p7, RrC3732_p1, RrC37387_p1, RrC373_p1,
RrC3758_p2, RrC376_p7, RrC3778_p3, RrC3799_p2, RrC3801_p1, RrC3812_p1, RrC38190_p1, RrC3823_p3, RrC382_p5, RrC3858_p1, RrC3867_p2, RrC3873_p4, RrC387_p7, RrC388_p6, RrC3905_p1, RrC3906_p3, RrC3926_p2, RrC39534_p1, RrC3953_p2, RrC3968_p1, RrC39895_p1, RrC398_p4, RrC4001_p2, RrC4004_p2, RrC4010_p1,
RrC4027_p3, RrC4029_p4, RrC4043_p2, RrC4050_p3, RrC4053_p2, RrC407_p5, RrC4086_p2, RrC4108_p1, RrC41265_p1, RrC414_p5, RrC41519_p1, RrC4161_p1, RrC4163_p2, RrC418_p10, RrC419_p4, RrC4215_p1, RrC422_p4, RrC423_p1, RrC4242_p3, RrC4248_p1, RrC425_p10, RrC4270_p3, RrC42875_p1, RrC4289_p2, RrC4289_p3,
RrC4302_p4, RrC4302_p5, RrC4303_p2, RrC430_p8, RrC4310_p1, RrC4327_p2, RrC432_p1, RrC4332_p2, RrC4343_p1, RrC435_p3, RrC4376_p1, RrC4379_p1, RrC4421_p2, RrC44304_p1, RrC4434_p1, RrC4442_p1, RrC4452_p3, RrC44761_p1, RrC4476_p1, RrC4477_p1, RrC44_p7, RrC451_p9, RrC4530_p1, RrC4545_p2, RrC4566_p2,
RrC4603_p1, RrC4606_p3, RrC460_p5, RrC4617_p2, RrC4617_p3, RrC4630_p3, RrC4651_p1, RrC4654_p3, RrC4659_p3, RrC4681_p1, RrC4697_p1, RrC4699_p1, RrC472_p2, RrC47306_p1, RrC47420_p1, RrC47_p2, RrC47_p3, RrC4812_p3, RrC4827_p2, RrC4835_p2, RrC4869_p1, RrC486_p1, RrC487_p3, RrC487_p4, RrC4910_p3,
RrC4918_p3, RrC492_p5, RrC49904_p1, RrC49_p8, RrC4_p2, RrC5007_p1, RrC5014_p2, RrC50218_p1, RrC5021_p1, RrC5042_p3, RrC5047_p1, RrC5047_p2, RrC504_p3, RrC5051_p2, RrC5053_p1, RrC5062_p3, RrC50_p6, RrC510_p1, RrC5117_p1, RrC5141_p3, RrC515_p2, RrC5164_p1, RrC5168_p3, RrC5199_p1, RrC5208_p3,
RrC5235_p2, RrC52509_p1, RrC5251_p2, RrC5253_p4, RrC5275_p3, RrC52_p8, RrC52_p9, RrC5319_p2, RrC5319_p3, RrC5327_p1, RrC53455_p1, RrC534_p1, RrC534_p5, RrC534_p6, RrC5365_p3, RrC53746_p1, RrC53_p5, RrC543_p5, RrC545_p1, RrC5476_p2, RrC5478_p1, RrC5491_p1, RrC552_p1, RrC5558_p1, RrC556_p3,
RrC556_p7, RrC557_p3, RrC5606_p3, RrC561_p1, RrC56285_p1, RrC5670_p2, RrC5670_p3, RrC5683_p1, RrC5709_p3, RrC5721_p1, RrC5742_p2, RrC5756_p2, RrC5765_p1, RrC5775_p4, RrC57_p2, RrC5814_p2, RrC582_p2, RrC582_p4, RrC5837_p3, RrC5839_p3, RrC5851_p1, RrC5870_p1, RrC5877_p1, RrC5880_p2, RrC589_p2,
RrC5916_p3, RrC5933_p1, RrC5942_p2, RrC5942_p3, RrC5945_p2, RrC5948_p1, RrC594_p1, RrC6002_p1, RrC6047_p1, RrC604_p7, RrC60665_p1, RrC6079_p1, RrC6101_p1, RrC610_p5, RrC612_p5, RrC6138_p1, RrC616_p7, RrC6172_p3, RrC6180_p3, RrC618_p4, RrC618_p5, RrC6195_p2, RrC6215_p4, RrC6222_p3, RrC6248_p3,
RrC6254_p2, RrC6259_p1, RrC6261_p1, RrC6261_p2, RrC6279_p3, RrC628_p9, RrC6302_p2, RrC6304_p1, RrC6304_p2, RrC6308_p3, RrC630_p2, RrC630_p4, RrC631_p1, RrC6324_p1, RrC6334_p4, RrC6409_p1, RrC6458_p2, RrC6461_p1, RrC6461_p3, RrC647_p1, RrC6486_p2, RrC6494_p2, RrC6505_p1, RrC6508_p2, RrC6557_p4,
RrC655_p5, RrC6568_p1, RrC6578_p1, RrC657_p2, RrC6586_p3, RrC6590_p1, RrC65_p10, RrC663_p5, RrC6647_p1, RrC6658_p1, RrC6694_p4, RrC6708_p2, RrC6708_p3, RrC6738_p1, RrC6751_p1, RrC677_p2, RrC6791_p1, RrC6792_p1, RrC6798_p4, RrC67_p4, RrC680_p5, RrC6813_p1, RrC6821_p4, RrC682_p3, RrC6852_p2,
RrC6856_p2, RrC687_p4, RrC6884_p2, RrC6888_p1, RrC6897_p2, RrC68_p5, RrC6953_p1, RrC6956_p2, RrC6957_p2, RrC6957_p3, RrC6976_p1, RrC6984_p1, RrC699_p6, RrC7002_p2, RrC7026_p1, RrC7040_p1, RrC7095_p1, RrC7105_p2, RrC710_p2, RrC7142_p2, RrC7148_p1, RrC7150_p2, RrC716_p1, RrC7186_p1, RrC723_p6,
RrC723_p7, RrC7244_p1, RrC7244_p2, RrC7265_p3, RrC7270_p2, RrC7284_p2, RrC7301_p2, RrC731_p4, RrC732_p5, RrC7350_p2, RrC736_p1, RrC7420_p2, RrC7421_p2, RrC7435_p1, RrC7479_p1, RrC749_p5, RrC7504_p3, RrC7542_p1, RrC7558_p2, RrC7573_p1, RrC7594_p1, RrC7608_p2, RrC7608_p3, RrC7638_p1, RrC7660_p1,
RrC7687_p4, RrC769_p2, RrC7706_p1, RrC770_p2, RrC7712_p1, RrC7714_p2, RrC7741_p1, RrC7782_p2, RrC780_p5, RrC7832_p1, RrC7849_p2, RrC7865_p1, RrC7865_p2, RrC786_p4, RrC786_p5, RrC786_p7, RrC787_p6, RrC7909_p1, RrC7936_p2, RrC793_p6, RrC798_p4, RrC8022_p1, RrC8036_p1, RrC8049_p1, RrC804_p6,
RrC8085_p1, RrC8087_p2, RrC808_p2, RrC808_p5, RrC8098_p2, RrC80_p14, RrC80_p8, RrC8105_p1, RrC8123_p2, RrC8123_p3, RrC8164_p1, RrC818_p4, RrC8231_p1, RrC829_p5, RrC832_p6, RrC8348_p3, RrC8360_p1, RrC8368_p2, RrC837_p4, RrC8380_p1, RrC8396_p2, RrC8404_p1, RrC8409_p3, RrC842_p1, RrC844_p5,
RrC8452_p2, RrC8461_p1, RrC8462_p1, RrC8471_p2, RrC848_p2, RrC8492_p1, RrC849_p3, RrC84_p8, RrC851_p2, RrC8523_p2, RrC8526_p1, RrC8552_p1, RrC8596_p2, RrC8639_p1, RrC8650_p1, RrC867_p8, RrC8715_p1, RrC8719_p1, RrC8732_p2, RrC873_p7, RrC874_p2, RrC8790_p1, RrC879_p4, RrC87_p7, RrC888_p7,
RrC8915_p1, RrC892_p4, RrC8975_p1, RrC8981_p1, RrC8995_p2, RrC9024_p2, RrC902_p2, RrC9047_p1, RrC9056_p1, RrC908_p5, RrC9102_p3, RrC9125_p1, RrC9138_p2, RrC9142_p2, RrC914_p2, RrC917_p1, RrC9247_p1, RrC9267_p1, RrC926_p2, RrC9303_p1, RrC932_p1, RrC933_p3, RrC9372_p1, RrC9384_p2, RrC9391_p1,
RrC9392_p1, RrC944_p3, RrC946_p5, RrC946_p6, RrC9489_p1, RrC9499_p2, RrC94_p2, RrC9522_p3, RrC9560_p1, RrC9687_p1, RrC968_p7, RrC96_p7, RrC9711_p2, RrC9715_p1, RrC979_p2, RrC9809_p1, RrC9813_p2, RrC9838_p2, RrC9845_p1, RrC9847_p1, RrC9847_p2, RrC985_p3, RrC9877_p1, RrC98_p10, RrC98_p2,
RrC98_p3, RrC98_p9, RrC990_p4, RrC992_p5, RrC993_p4, RrC993_p5, RrC9958_p1, RrC9960_p1, RrC9985_p1, RrC9_p5
